A KEGG organism pathway
Organism: Bordetella petrii (Prokaryotes > Bacteria > Betaproteobacteria > Bordetella)
Derived from the reference map by orthology, which does not show that the pathway is active here.

[Reactions]
  Urea => Urea-1-carboxylate. ATP + Urea + HCO3- <=> ADP + Orthophosphate + Urea-1-carboxylate (R00774, EC 6.3.4.6). Catalysed by urea/guanidine carboxylase: Bpet0293.
  Urea-1-carboxylate => CO2. Urea-1-carboxylate + H2O <=> 2 CO2 + 2 Ammonia (R00005, EC 3.5.1.54). Catalysed by allophanate hydrolase: uahA (Bpet0294).
  ATP + Guanidine + HCO3- <=> ADP + Orthophosphate + Carboxyguanidine (R13626, EC 6.3.4.26). Catalysed by urea/guanidine carboxylase: Bpet0293.

The pathway described above: Atrazine degradation - Bordetella petrii
KEGG pathway bpt00791
Class: Metabolism > Xenobiotics biodegradation and metabolism
